Pathway: Fatty acid degradation - Blastomonas sp. RAC04
KEGG pathway blas00071
Organism: Blastomonas sp. RAC04 (Prokaryotes > Bacteria > Alphaproteobacteria > Blastomonas)
The steps and any description are KEGG's general ones. This genome's genes are matched to them by orthology.
Class: Metabolism > Lipid metabolism

beta-Oxidation (module M00087, complete in this genome):
Step 1: Palmitoyl-CoA => trans-Hexadec-2-enoyl-CoA. Palmitoyl-CoA + FAD <=> trans-Hexadec-2-enoyl-CoA + FADH2 (R01279, EC 1.3.8.7, 1.3.8.8). Catalysed by acyl-CoA dehydrogenase: BSY18_1114, BSY18_2474, BSY18_2484, BSY18_2651, BSY18_2862, BSY18_3414, BSY18_3549, BSY18_3600, BSY18_3864, BSY18_739; long-chain-acyl-CoA dehydrogenase: BSY18_2428.
Step 2: trans-Hexadec-2-enoyl-CoA <=> (S)-3-Hydroxyhexadecanoyl-CoA. (S)-3-Hydroxyhexadecanoyl-CoA <=> trans-Hexadec-2-enoyl-CoA + H2O (R04738, EC 4.2.1.17). Catalysed by enoyl-CoA hydratase: BSY18_1484; 3-hydroxyacyl-CoA dehydrogenase / enoyl-CoA hydratase / 3-hydroxybutyryl-CoA epimerase: BSY18_2427.
Step 3: (S)-3-Hydroxyhexadecanoyl-CoA <=> 3-Oxopalmitoyl-CoA. (S)-3-Hydroxyhexadecanoyl-CoA + NAD+ <=> 3-Oxopalmitoyl-CoA + NADH + H+ (R04737, EC 1.1.1.35). Catalysed by 3-hydroxyacyl-CoA dehydrogenase / enoyl-CoA hydratase / 3-hydroxybutyryl-CoA epimerase: BSY18_2427; 3-hydroxyacyl-CoA dehydrogenase: BSY18_1120.
Step 4: 3-Oxopalmitoyl-CoA <=> Tetradecanoyl-CoA + Acetyl-CoA. Tetradecanoyl-CoA + Acetyl-CoA <=> CoA + 3-Oxopalmitoyl-CoA (R03991, EC 2.3.1.16). Catalysed by acetyl-CoA acyltransferase: BSY18_1521, BSY18_915.
Step 5: Tetradecanoyl-CoA => trans-Tetradec-2-enoyl-CoA. Tetradecanoyl-CoA + FAD <=> trans-Tetradec-2-enoyl-CoA + FADH2 (R03990, EC 1.3.8.7, 1.3.8.8). Catalysed by acyl-CoA dehydrogenase: BSY18_1114, BSY18_2474, BSY18_2484, BSY18_2651, BSY18_2862, BSY18_3414, BSY18_3549, BSY18_3600, BSY18_3864, BSY18_739; long-chain-acyl-CoA dehydrogenase: BSY18_2428.
Step 6: trans-Tetradec-2-enoyl-CoA <=> (S)-3-Hydroxytetradecanoyl-CoA. (S)-3-Hydroxytetradecanoyl-CoA <=> trans-Tetradec-2-enoyl-CoA + H2O (R04740, EC 4.2.1.17). Catalysed by enoyl-CoA hydratase: BSY18_1484; 3-hydroxyacyl-CoA dehydrogenase / enoyl-CoA hydratase / 3-hydroxybutyryl-CoA epimerase: BSY18_2427.
Step 7: (S)-3-Hydroxytetradecanoyl-CoA <=> 3-Oxotetradecanoyl-CoA. (S)-3-Hydroxytetradecanoyl-CoA + NAD+ <=> 3-Oxotetradecanoyl-CoA + NADH (R04739, EC 1.1.1.35). Catalysed by 3-hydroxyacyl-CoA dehydrogenase / enoyl-CoA hydratase / 3-hydroxybutyryl-CoA epimerase: BSY18_2427; 3-hydroxyacyl-CoA dehydrogenase: BSY18_1120.
Step 8: 3-Oxotetradecanoyl-CoA <=> Lauroyl-CoA + Acetyl-CoA. Lauroyl-CoA + Acetyl-CoA <=> CoA + 3-Oxotetradecanoyl-CoA (R03858, EC 2.3.1.16). Catalysed by acetyl-CoA acyltransferase: BSY18_1521, BSY18_915.
Step 9: Lauroyl-CoA => 2-trans-Dodecenoyl-CoA. Lauroyl-CoA + FAD <=> 2-trans-Dodecenoyl-CoA + FADH2 (R03857, EC 1.3.8.7, 1.3.8.8). Catalysed by acyl-CoA dehydrogenase: BSY18_1114, BSY18_2474, BSY18_2484, BSY18_2651, BSY18_2862, BSY18_3414, BSY18_3549, BSY18_3600, BSY18_3864, BSY18_739; long-chain-acyl-CoA dehydrogenase: BSY18_2428.
Step 10: 2-trans-Dodecenoyl-CoA <=> (S)-3-Hydroxydodecanoyl-CoA. (S)-3-Hydroxydodecanoyl-CoA <=> 2-trans-Dodecenoyl-CoA + H2O (R04170, EC 4.2.1.17). Catalysed by enoyl-CoA hydratase: BSY18_1484; 3-hydroxyacyl-CoA dehydrogenase / enoyl-CoA hydratase / 3-hydroxybutyryl-CoA epimerase: BSY18_2427.
Step 11: (S)-3-Hydroxydodecanoyl-CoA <=> 3-Oxododecanoyl-CoA. (S)-3-Hydroxydodecanoyl-CoA + NAD+ <=> 3-Oxododecanoyl-CoA + NADH + H+ (R04741, EC 1.1.1.35). Catalysed by 3-hydroxyacyl-CoA dehydrogenase / enoyl-CoA hydratase / 3-hydroxybutyryl-CoA epimerase: BSY18_2427; 3-hydroxyacyl-CoA dehydrogenase: BSY18_1120.
Step 12: 3-Oxododecanoyl-CoA <=> Decanoyl-CoA + Acetyl-CoA. Decanoyl-CoA + Acetyl-CoA <=> CoA + 3-Oxododecanoyl-CoA (R04742, EC 2.3.1.16). Catalysed by acetyl-CoA acyltransferase: BSY18_1521, BSY18_915.
Step 13: Decanoyl-CoA => trans-Dec-2-enoyl-CoA. Decanoyl-CoA + FAD <=> trans-Dec-2-enoyl-CoA + FADH2 (R04754, EC 1.3.8.7, 1.3.8.8). Catalysed by acyl-CoA dehydrogenase: BSY18_1114, BSY18_2474, BSY18_2484, BSY18_2651, BSY18_2862, BSY18_3414, BSY18_3549, BSY18_3600, BSY18_3864, BSY18_739; long-chain-acyl-CoA dehydrogenase: BSY18_2428.
Step 14: trans-Dec-2-enoyl-CoA <=> (S)-Hydroxydecanoyl-CoA. (S)-Hydroxydecanoyl-CoA <=> trans-Dec-2-enoyl-CoA + H2O (R04744, EC 4.2.1.17). Catalysed by enoyl-CoA hydratase: BSY18_1484; 3-hydroxyacyl-CoA dehydrogenase / enoyl-CoA hydratase / 3-hydroxybutyryl-CoA epimerase: BSY18_2427.
Step 15: (S)-Hydroxydecanoyl-CoA <=> 3-Oxodecanoyl-CoA. (S)-Hydroxydecanoyl-CoA + NAD+ <=> 3-Oxodecanoyl-CoA + NADH + H+ (R04743, EC 1.1.1.35). Catalysed by 3-hydroxyacyl-CoA dehydrogenase: BSY18_1120.
Step 16: 3-Oxodecanoyl-CoA <=> Octanoyl-CoA + Acetyl-CoA. Octanoyl-CoA + Acetyl-CoA <=> CoA + 3-Oxodecanoyl-CoA (R03778, EC 2.3.1.16). Catalysed by acetyl-CoA acyltransferase: BSY18_1521, BSY18_915.
Step 17: Octanoyl-CoA => trans-Oct-2-enoyl-CoA. Octanoyl-CoA + FAD <=> trans-Oct-2-enoyl-CoA + FADH2 (R03777, EC 1.3.8.7, 1.3.8.8). Catalysed by acyl-CoA dehydrogenase: BSY18_1114, BSY18_2474, BSY18_2484, BSY18_2651, BSY18_2862, BSY18_3414, BSY18_3549, BSY18_3600, BSY18_3864, BSY18_739; long-chain-acyl-CoA dehydrogenase: BSY18_2428.
Step 18: trans-Oct-2-enoyl-CoA <=> (S)-3-Hydroxyoctanoyl-CoA. (S)-3-Hydroxyoctanoyl-CoA <=> trans-Oct-2-enoyl-CoA + H2O (R04746, EC 4.2.1.17). Catalysed by enoyl-CoA hydratase: BSY18_1484; 3-hydroxyacyl-CoA dehydrogenase / enoyl-CoA hydratase / 3-hydroxybutyryl-CoA epimerase: BSY18_2427.
Step 19: (S)-3-Hydroxyoctanoyl-CoA <=> 3-Oxooctanoyl-CoA. (S)-3-Hydroxyoctanoyl-CoA + NAD+ <=> 3-Oxooctanoyl-CoA + NADH + H+ (R04745, EC 1.1.1.35). Catalysed by 3-hydroxyacyl-CoA dehydrogenase / enoyl-CoA hydratase / 3-hydroxybutyryl-CoA epimerase: BSY18_2427; 3-hydroxyacyl-CoA dehydrogenase: BSY18_1120.
Step 20: 3-Oxooctanoyl-CoA <=> Hexanoyl-CoA + Acetyl-CoA. Hexanoyl-CoA + Acetyl-CoA <=> CoA + 3-Oxooctanoyl-CoA (R04747, EC 2.3.1.16). Catalysed by acetyl-CoA acyltransferase: BSY18_1521, BSY18_915.
Step 21: Hexanoyl-CoA => trans-Hex-2-enoyl-CoA. Hexanoyl-CoA + FAD <=> trans-Hex-2-enoyl-CoA + FADH2 (R04751, EC 1.3.8.7, 1.3.8.8). Catalysed by acyl-CoA dehydrogenase: BSY18_1114, BSY18_2474, BSY18_2484, BSY18_2651, BSY18_2862, BSY18_3414, BSY18_3549, BSY18_3600, BSY18_3864, BSY18_739; long-chain-acyl-CoA dehydrogenase: BSY18_2428.
Step 22: trans-Hex-2-enoyl-CoA <=> (S)-Hydroxyhexanoyl-CoA. (S)-Hydroxyhexanoyl-CoA <=> trans-Hex-2-enoyl-CoA + H2O (R04749, EC 4.2.1.17). Catalysed by enoyl-CoA hydratase: BSY18_1484; 3-hydroxyacyl-CoA dehydrogenase / enoyl-CoA hydratase / 3-hydroxybutyryl-CoA epimerase: BSY18_2427.
Step 23: (S)-Hydroxyhexanoyl-CoA <=> 3-Oxohexanoyl-CoA. (S)-Hydroxyhexanoyl-CoA + NAD+ <=> 3-Oxohexanoyl-CoA + NADH + H+ (R04748, EC 1.1.1.35). Catalysed by 3-hydroxyacyl-CoA dehydrogenase / enoyl-CoA hydratase / 3-hydroxybutyryl-CoA epimerase: BSY18_2427; 3-hydroxyacyl-CoA dehydrogenase: BSY18_1120.
Step 24: 3-Oxohexanoyl-CoA <=> Butanoyl-CoA + Acetyl-CoA. Acetyl-CoA + Butanoyl-CoA <=> CoA + 3-Oxohexanoyl-CoA (R01177, EC 2.3.1.16, 2.3.1.9). Catalysed by acetyl-CoA C-acetyltransferase: BSY18_1014, BSY18_1183, BSY18_1650, BSY18_2327, BSY18_2426, BSY18_3597, BSY18_820, BSY18_1521, BSY18_915.
Step 25: Butanoyl-CoA => Crotonoyl-CoA. Butanoyl-CoA + FAD <=> FADH2 + Crotonoyl-CoA (R01175, EC 1.3.8.7). Catalysed by acyl-CoA dehydrogenase: BSY18_1114, BSY18_2474, BSY18_2484, BSY18_2651, BSY18_2862, BSY18_3414, BSY18_3549, BSY18_3600, BSY18_3864, BSY18_739.
Step 26: Crotonoyl-CoA <=> (S)-3-Hydroxybutanoyl-CoA. (S)-3-Hydroxybutanoyl-CoA <=> Crotonoyl-CoA + H2O (R03026, EC 4.2.1.17). Catalysed by enoyl-CoA hydratase: BSY18_1484; 3-hydroxyacyl-CoA dehydrogenase / enoyl-CoA hydratase / 3-hydroxybutyryl-CoA epimerase: BSY18_2427.
Step 27: (S)-3-Hydroxybutanoyl-CoA <=> Acetoacetyl-CoA. (S)-3-Hydroxybutanoyl-CoA + NAD+ <=> Acetoacetyl-CoA + NADH + H+ (R01975, EC 1.1.1.35). Catalysed by 3-hydroxyacyl-CoA dehydrogenase / enoyl-CoA hydratase / 3-hydroxybutyryl-CoA epimerase: BSY18_2427; 3-hydroxyacyl-CoA dehydrogenase: BSY18_1120.
Step 28: Acetoacetyl-CoA <=> Acetyl-CoA. 2 Acetyl-CoA <=> CoA + Acetoacetyl-CoA (R00238, EC 2.3.1.16, 2.3.1.9). Catalysed by acetyl-CoA C-acetyltransferase: BSY18_1014, BSY18_1183, BSY18_1650, BSY18_2327, BSY18_2426, BSY18_3597, BSY18_820, BSY18_1521, BSY18_915.

Further reactions:
  Hexadecanoic acid <=> Palmitoyl-CoA. ATP + Hexadecanoic acid + CoA <=> AMP + Palmitoyl-CoA + Diphosphate (R01280, EC 6.2.1.3). Catalysed by long-chain-fatty-acid---CoA ligase: BSY18_2852, BSY18_3194, BSY18_3604, BSY18_3656, BSY18_817.
  (S)-3-Hydroxybutanoyl-CoA <=> (R)-3-Hydroxybutanoyl-CoA (R03276, EC 5.1.2.3). Catalysed by 3-hydroxyacyl-CoA dehydrogenase / enoyl-CoA hydratase / 3-hydroxybutyryl-CoA epimerase: BSY18_2427.
  Glutaryl-CoA => Crotonoyl-CoA. Glutaryl-CoA + FAD <=> FADH2 + Crotonoyl-CoA + CO2 (R02487, EC 1.3.8.6). Catalysed by glutaryl-CoA dehydrogenase: BSY18_2013, BSY18_659.
  Primary alcohol <=> Aldehyde. Primary alcohol + NAD+ <=> Aldehyde + NADH + H+ (R00623, EC 1.1.1.1). Catalysed by S-(hydroxymethyl)glutathione dehydrogenase / alcohol dehydrogenase: BSY18_1115, BSY18_2857, BSY18_3660.
  Aldehyde <=> Fatty acid. Aldehyde + NAD+ + H2O <=> Fatty acid + NADH + H+ (R00631, EC 1.2.1.3). Catalysed by aldehyde dehydrogenase (NAD+): BSY18_2500, BSY18_3661, BSY18_760, BSY18_798.
  Oxidized rubredoxin => Reduced rubredoxin. 2 Reduced rubredoxin + NAD+ + H+ <=> 2 Oxidized rubredoxin + NADH (R02000, EC 1.18.1.1, 1.18.1.3). Catalysed by 3-phenylpropionate/trans-cinnamate dioxygenase ferredoxin reductase component: BSY18_317; rubredoxin---NAD+ reductase: BSY18_2508.

Modules complete in this genome:
  beta-Oxidation, acyl-CoA synthesis (M00086)
  beta-Oxidation (M00087)
